A KEGG organism pathway
Organism: Kaistella antarctica (Prokaryotes > Bacteria > Bacteroidota > Kaistella)
Derived from the reference map by orthology, which does not show that the pathway is active here.
Only part of this genome's gene assignments is listed here.

Reaction sequence 1
Step 1: L-Aspartate => Iminoaspartate. L-Aspartate + Oxygen <=> Iminoaspartate + Hydrogen peroxide (R00481, EC 1.4.3.16). Catalysed by L-aspartate oxidase: nadB (NCTC13489_01919).
Step 2: Iminoaspartate => Quinolinate. Quinolinate + 2 H2O + Orthophosphate <=> Iminoaspartate + Glycerone phosphate (R04292, EC 2.5.1.72). Catalysed by quinolinate synthase: nadA (NCTC13489_01608).
Step 3: Quinolinate => Nicotinate D-ribonucleotide. Nicotinate D-ribonucleotide + Diphosphate + CO2 <=> Quinolinate + 5-Phospho-alpha-D-ribose 1-diphosphate (R03348, EC 2.4.2.19). Catalysed by nicotinate-nucleotide pyrophosphorylase (carboxylating): nadC (NCTC13489_01922).
Step 4: Nicotinate D-ribonucleotide <=> Deamino-NAD+. ATP + Nicotinate D-ribonucleotide <=> Diphosphate + Deamino-NAD+ (R03005, EC 2.7.7.18). Catalysed by nicotinate-nucleotide adenylyltransferase: nadD (NCTC13489_01797).
Step 5: Deamino-NAD+ => NAD+. ATP + Deamino-NAD+ + Ammonia <=> AMP + Diphosphate + NAD+ (R00189, EC 6.3.1.5). Catalysed by NAD+ synthase: nadE (NCTC13489_02885).

Further reactions
- Succinate semialdehyde => Succinate. Succinate semialdehyde + NAD+ + H2O <=> Succinate + NADH + H+ (R00713, EC 1.2.1.16). Catalysed by succinate-semialdehyde dehydrogenase / glutarate-semialdehyde dehydrogenase: sad (NCTC13489_02751).
- Succinate semialdehyde => Succinate. Succinate semialdehyde + NADP+ + H2O <=> Succinate + NADPH + H+ (R00714, EC 1.2.1.16, 1.2.1.79). Catalysed by succinate-semialdehyde dehydrogenase / glutarate-semialdehyde dehydrogenase: sad.
- Nicotinate D-ribonucleotide <=> Nicotinate. Nicotinate D-ribonucleotide + Diphosphate + ADP + Orthophosphate <=> Nicotinate + 5-Phospho-alpha-D-ribose 1-diphosphate + ATP + H2O + H+ (R01724, EC 6.3.4.21). Catalysed by nicotinate phosphoribosyltransferase: pncB2 (NCTC13489_01749).
- Nicotinate D-ribonucleotide => Nicotinate D-ribonucleoside. Nicotinate D-ribonucleotide + H2O <=> Nicotinate D-ribonucleoside + Orthophosphate (R03346, EC 3.1.3.5). Catalysed by 5'-nucleotidase: yfkN_1 (NCTC13489_00152), yfkN_2 (NCTC13489_02911); 5'/3'-nucleotidase: surE (NCTC13489_02183).
- Nicotinate D-ribonucleoside <=> Nicotinate. Nicotinate D-ribonucleoside + Orthophosphate <=> Nicotinate + alpha-D-Ribose 1-phosphate + H+ (R02295, EC 2.4.2.1). Catalysed by purine-nucleoside phosphorylase: punA (NCTC13489_02641); purine-nucleoside phosphorylase: deoD (NCTC13489_02440).
- Nicotinamide D-ribonucleotide <=> NAD+. ATP + Nicotinamide D-ribonucleotide <=> Diphosphate + NAD+ (R00137, EC 2.7.7.18). Catalysed by nicotinate-nucleotide adenylyltransferase: nadD.
- NAD+ => NADP+. ATP + NAD+ <=> ADP + NADP+ (R00104, EC 2.7.1.23). Catalysed by NAD+ kinase: ppnK (NCTC13489_02263).
- NAD+ => Nicotinamide. NAD+ + Histone N6-acetyl-L-lysine + H2O <=> Nicotinamide + Histone-L-lysine + O-Acetyl-ADP-ribose + H+ (R10633, EC 2.3.1.286). Catalysed by NAD-dependent protein deacetylase/lipoamidase: cobB (NCTC13489_00759).
- NAD+ => Nicotinamide. NAD+ + Protein N6-acetyl-L-lysine + H2O <=> Nicotinamide + Protein lysine + O-Acetyl-ADP-ribose + H+ (R10634, EC 2.3.1.286). Catalysed by NAD-dependent protein deacetylase/lipoamidase: cobB.
- Nicotinamide D-ribonucleotide => Nicotinamide-beta-riboside. Nicotinamide D-ribonucleotide + H2O <=> Nicotinamide-beta-riboside + Orthophosphate (R02323, EC 3.1.3.5). Catalysed by 5'-nucleotidase: yfkN_1, yfkN_2; 5'/3'-nucleotidase: surE.
- Nicotinamide-beta-riboside <=> Nicotinamide. Nicotinamide-beta-riboside + Orthophosphate <=> Nicotinamide + alpha-D-Ribose 1-phosphate (R02294, EC 2.4.2.1). Catalysed by purine-nucleoside phosphorylase: punA; purine-nucleoside phosphorylase: deoD.

Name of this pathway: Nicotinate and nicotinamide metabolism - Kaistella antarctica
KEGG pathway cant00760
Class: Metabolism > Metabolism of cofactors and vitamins

Modules complete in this genome
- NAD biosynthesis, aspartate => quinolinate => NAD (M00115)
